Organism: Zea mays NC358
Source: MaizeGDB_E2P2_NC358 E2P2 pathway table (computationally predicted pathway/genome database)

Steps:
1. UDP-α-D-glucose + kaempferol => kaempferol-3-glucoside + UDP + H+ (EC 2.4.1.91)
   enzyme: flavonol 3-O-glucosyltransferase, encoded by Zm00037ab057960, Zm00037ab058000, Zm00037ab068580, Zm00037ab071230, Zm00037ab077140, Zm00037ab098220, Zm00037ab098820, Zm00037ab098830, Zm00037ab108480, Zm00037ab187090, Zm00037ab201320, Zm00037ab216880, Zm00037ab248670, Zm00037ab251000, Zm00037ab389690, Zm00037ab389700, Zm00037ab389710, Zm00037ab389750, Zm00037ab437040
2. UDP-α-D-glucose + kaempferol-3-glucoside => H+ + kaempferol 3-O-β-D-glucosyl-(1->2)-glucoside + UDP (EC 2.4.1.239)
   no enzyme is linked to this step in the database
3. UDP-α-D-glucose + kaempferol 3-O-β-D-glucosyl-(1->2)-glucoside => kaempferol 3-O-β-D-glucosyl-(1->2)-glucosyl-(1->2)-β-D-glucoside + UDP (EC 2.4.1.240)
   no enzyme is linked to this step in the database
4. (E)-4-coumaroyl-CoA + kaempferol 3-O-β-D-glucosyl-(1->2)-glucosyl-(1->2)-β-D-glucoside => kaempferol 3-O-[6-(4-coumaroyl)-β-D-glucosyl-(1->2)-glucosyl-(1->2)-β-D-glucoside + coenzyme A (EC 2.3.1.173)
   no enzyme is linked to this step in the database

Genes (19): Zm00037ab057960, Zm00037ab058000, Zm00037ab068580, Zm00037ab071230, Zm00037ab077140, Zm00037ab098220, Zm00037ab098820, Zm00037ab098830, Zm00037ab108480, Zm00037ab187090, Zm00037ab201320, Zm00037ab216880, Zm00037ab248670, Zm00037ab251000, Zm00037ab389690, Zm00037ab389700, Zm00037ab389710, Zm00037ab389750, Zm00037ab437040

This is the pathway kaempferol triglucoside biosynthesis

Identifier: PWY-5348
Pathway class: Flavonol Biosynthesis; Glycosylation
Linked pathways: kaempferol -> flavonol biosynthesis
Expected taxonomic range: Fabaceae
Expected taxonomic range: Fabaceae
References: PMID 16665658, 16663526, 160697, 6462109, 145116

Summary (from the reference record of this pathway):
General background: The major flavonoids found in pea (Pisum sativum) are glucosylated and acylated flavonols. Kaempferol and quercetin appear mainly as 3-triglucoside and their p-coumaric acid ester and have been identified in different tissues indicating that each organ in pea seedlings develops his own specific flavonoid pattern. It appears that light influences the formation of the various flavonols, kaempferol dominating in the absence of light and both kaempferol and quercetin derivates formed under light conditions. Although the physiological function of those flavonol glycosides in pea is not exhaustively investigated it could be demonstrated that the compounds are somehow associated with chlorophyll content, specific leaf mass, photosynthetic rate and stomatal frequency [PMID 16665658] [PMID 16663526]. About the pathway: Time course experiments indicated that the formation of the flavonol 3-triglucosides involves three different glucosyltransferases sequentially adding glucose to the flavonol aglycones [PMID 160697]. It has been demonstrated that each glucosylation step is carried out by a similar yet different flavonol glucosyltransferase distinguished by substrate specificity and physico-chemical and kinetic properties [PMID 6462109]. Only flavonol 3-glucoside accumulates in vivo whereas the intermediates, i.e. flavonol mono- and diglucosides have been verified in in vitro experiments [PMID 160697]. It has been suggested that the different Km values of the involved glucosyltransferases are responsible for this phenomena since the rate-limiting step is located at the beginning of the pathway. The subsequent enzymes efficiently convert the intermediates to the flavonol 3-triglucoside not allowing to pile up the intermediate mono- and diglucosides [PMID 6462109]. The final enzyme activity catalyzing the acylation of flavonol 3-triglucoside has been observed in crude enzyme extracts of pea seedlings [PMID 145116]. The final product (this pathway), i.e. kaempferol 3-O-[6-(4-coumaroyl)-β-D-glucosyl-(1->2)-glucosyl-(1->2)-β-D-glucoside constitutes one of the most abundant flavonoids characterized in Pisum sativum.
